A KEGG organism pathway
Organism: Halotia branconii (Prokaryotes > Bacteria > Cyanobacteriota > Halotia)
Derived from the reference map by orthology, which does not show that the pathway is active here.

Reactions:
L-Tyrosine <=> 3-(4-Hydroxyphenyl)pyruvate. L-Tyrosine + 2-Oxoglutarate <=> 3-(4-Hydroxyphenyl)pyruvate + L-Glutamate (R00734, EC 2.6.1.1, 2.6.1.9). Catalysed by aspartate aminotransferase: QI031_09350; histidinol-phosphate aminotransferase: QI031_01830, hisC (QI031_27110).
Prephenate => 3-(4-Hydroxyphenyl)pyruvate. Prephenate + NAD+ <=> 3-(4-Hydroxyphenyl)pyruvate + CO2 + NADH + H+ (R01728, EC 1.3.1.12). Catalysed by prephenate dehydrogenase: tyrA (QI031_04340).

The pathway described above: Novobiocin biosynthesis - Halotia branconii
KEGG pathway hbq00401
Class: Metabolism > Biosynthesis of other secondary metabolites
